XMP biosynthesis via de novo pathway in Nocardia stercoris

Class: Purine metabolism. Proteins placed by automatic annotation (unreviewed entries).

Sub-pathway: XMP from IMP
Step 1 of 1: IMP dehydrogenase (EC 1.1.1.205). Genes: guaB (EBN03_16580, A0A3M2L272)
  IMP + NAD(+) + H2O = XMP + NADH + H(+) [RHEA:11708]
